Anaplerotic Reactions in Flavobacterium sasangense DSM 21067
Subsystem of EMBL GEMs Flavobacterium sasangense DSM 21067, a genome-scale metabolic model of Flavobacterium sasangense DSM 21067. It holds 6 reactions and 7 genes.
The model file names no subsystems; reactions are grouped by the subsystem or pathway that their identifiers have in BiGG, VMH, KEGG or MetaCyc, so a group may be only a fragment of its pathway.

reaction | equation | compartment | EC | gene rule | PMID
ICL: Isocitrate lyase | Isocitrate → Glyoxylate + Succinate | cytosol | 4.1.3.1 | WP_026724608.1 | -
MALS: Malate synthase | Acetyl-CoA + Glyoxylate + H2O → CoA + H+ + L-Malate | cytosol | 2.3.3.9 | WP_026724609.1 | -
ME2: Malic enzyme (NADP) | L-Malate + NADP+ → CO2 + NADPH + Pyruvate | cytosol | 1.1.1.40 | WP_026724355.1 | -
PPA: Inorganic diphosphatase | H2O + Diphosphate → H+ + 2 Phosphate | cytosol | 3.6.1.1 | WP_026725259.1 or WP_026725287.1 or WP_026726227.1 | -
PPA2: Inorganic triphosphatase | H2O + Inorganic triphosphate → H+ + Phosphate + Diphosphate | cytosol | 3.6.1.25 | WP_026725287.1 or WP_026726227.1 | -
PPCK: Phosphoenolpyruvate carboxykinase | ATP + Oxaloacetate → ADP + CO2 + Phosphoenolpyruvate | cytosol | 4.1.1.49 | WP_026724458.1 | -

Genes: WP_026724608.1, WP_026724609.1, WP_026724355.1, WP_026725259.1, WP_026725287.1, WP_026726227.1, WP_026724458.1